EMBL GEMs Kocuria salsicia G1: Threonine and Lysine Metabolism
Organism: Kocuria salsicia G1
12 reactions and 16 genes.
The model file names no subsystems; reactions are grouped by the subsystem or pathway that their identifiers have in BiGG, VMH, KEGG or MetaCyc, so a group may be only a fragment of its pathway.

1. Aspartate kinase (ASPK), EC 2.7.2.4
   L-Aspartate + ATP <-> 4-Phospho-L-aspartate + ADP  (cytosol)
   Genes: WP_055086485.1

2. Aspartate-semialdehyde dehydrogenase (ASAD), EC 1.2.1.11
   L-Aspartate 4-semialdehyde + NADP+ + Phosphate <-> 4-Phospho-L-aspartate + H+ + NADPH  (cytosol)
   Genes: WP_055085607.1

3. Homoserine dehydrogenase (NADPH) (HSDy), EC 1.1.1.3
   L-Homoserine + NADP+ <-> L-Aspartate 4-semialdehyde + H+ + NADPH  (cytosol)
   Genes: WP_055084946.1

4. Dihydrodipicolinate synthase (DHDPS)
   L-Aspartate 4-semialdehyde + Pyruvate -> 2,3-Dihydrodipicolinate + H+ + 2 H2O  (cytosol)
   Genes: WP_055082244.1 or WP_055084004.1

5. Dihydrodipicolinate reductase (NADPH) (DHDPRy), EC 1.3.1.26
   2,3-Dihydrodipicolinate + H+ + NADPH -> NADP+ + 2,3,4,5-Tetrahydrodipicolinate  (cytosol)
   Genes: WP_055083937.1

6. Tetrahydrodipicolinate succinylase (THDPS), EC 2.3.1.117
   H2O + Succinyl-CoA + 2,3,4,5-Tetrahydrodipicolinate -> CoA + N-Succinyl-2-L-amino-6-oxoheptanedioate  (cytosol)
   Genes: WP_055086026.1

7. Succinyldiaminopimelate transaminase (SDPTA), EC 2.6.1.17
   2-Oxoglutarate + N-Succinyl-LL-2,6-diaminoheptanedioate <-> L-Glutamate + N-Succinyl-2-L-amino-6-oxoheptanedioate  (cytosol)
   Genes: WP_055083441.1 or WP_055086030.1

8. Homoserine kinase (HSK), EC 2.7.1.39
   ATP + L-Homoserine -> ADP + H+ + O-Phospho-L-homoserine  (cytosol)
   Genes: WP_055084962.1

9. Threonine synthase (THRS), EC 4.2.3.1
   H2O + O-Phospho-L-homoserine -> Phosphate + L-Threonine  (cytosol)
   Genes: WP_055084944.1

10. Succinyl-diaminopimelate desuccinylase (SDPDS), EC 3.5.1.18
   H2O + N-Succinyl-LL-2,6-diaminoheptanedioate -> LL-2,6-Diaminoheptanedioate + Succinate  (cytosol)
   Genes: WP_055084439.1 or WP_055085859.1 or WP_083482548.1

11. Diaminopimelate epimerase (DAPE), EC 5.1.1.7
   LL-2,6-Diaminoheptanedioate <-> Meso-2,6-Diaminoheptanedioate  (cytosol)
   Genes: WP_055083786.1

12. Diaminopimelate decarboxylase (DAPDC), EC 4.1.1.20
   Meso-2,6-Diaminoheptanedioate + H+ -> CO2 + L-Lysine  (cytosol)
   Genes: WP_055084948.1

Genes: WP_055085607.1, WP_055086485.1, WP_055084948.1, WP_055083786.1, WP_055083937.1, WP_055082244.1, WP_055084004.1, WP_055084946.1, WP_055084962.1, WP_055084439.1, WP_055085859.1, WP_083482548.1, WP_055083441.1, WP_055086030.1, WP_055086026.1, WP_055084944.1